# DNA replication - Microvirga terrae
KEGG pathway mtez03030
Organism: Microvirga terrae (Prokaryotes > Bacteria > Alphaproteobacteria > Microvirga)
The steps and any description are KEGG's general ones. This genome's genes are matched to them by orthology.
Only part of this genome's gene assignments is listed here.
Class: Genetic Information Processing > Replication and repair

Genes:
  ligA (HPT29_007495): NAD-dependent DNA ligase LigA [K01972; EC 6.5.1.2]
  HPT29_012440: replicative DNA helicase [K02314; EC 5.6.2.3]
  dnaG (HPT29_006975): DNA primase [K02316; EC 2.7.7.101]
  polA (HPT29_024355): DNA polymerase I [K02335; EC 2.7.7.7]
  dnaE (HPT29_012770): DNA polymerase III subunit alpha [K02337; EC 2.7.7.7]
  dnaN (HPT29_000010): DNA polymerase III subunit beta [K02338; EC 2.7.7.7]
  HPT29_015980: DNA polymerase III subunit chi [K02339; EC 2.7.7.7]
  holA (HPT29_001180): DNA polymerase III subunit delta [K02340; EC 2.7.7.7]
  HPT29_013120: DNA polymerase III subunit delta' [K02341; EC 2.7.7.7]
  dnaQ (HPT29_001095): DNA polymerase III subunit epsilon [K02342; EC 2.7.7.7]
  HPT29_018435: exonuclease domain-containing protein [K02342; EC 2.7.7.7]
  HPT29_022845: 3'-5' exonuclease [K02342; EC 2.7.7.7]
  HPT29_023040: 3'-5' exonuclease [K02342; EC 2.7.7.7]
  HPT29_027420: 3'-5' exonuclease [K02342; EC 2.7.7.7]
  HPT29_027455: 3'-5' exonuclease [K02342; EC 2.7.7.7]
  HPT29_005700: DNA polymerase III subunit gamma/tau [K02343; EC 2.7.7.7]
  rnhA (HPT29_018400): ribonuclease HI [K03469; EC 3.1.26.4]
  rnhA (HPT29_019385): ribonuclease HI [K03469; EC 3.1.26.4]
  rnhA (HPT29_024120): ribonuclease HI [K03469; EC 3.1.26.4]
  HPT29_019190: ribonuclease HII [K03470; EC 3.1.26.4]
